Organism: Ceratophyllum demersum
Source: MapMan bin assignment (PLAZA 5.0)

Genes assigned to this bin (3):
- CDE08G0356
- CDE08G0246
- CDE02G4068

MapMan bin: Protein modification > phosphorylation > CAMK protein kinase superfamily > SNF1-related SnRK1 kinase complex > regulatory subunit beta
Identifier: 18.4.5.1.2
Parent bin: Protein modification > phosphorylation > CAMK protein kinase superfamily > SNF1-related SnRK1 kinase complex
